Malonyl-CoA biosynthesis in Rhizobium favelukesii

Class: Lipid metabolism. Proteins placed by automatic annotation (unreviewed entries).

Sub-pathway: malonyl-CoA from acetyl-CoA
Step 1 of 1: biotin carboxylase (EC 6.3.4.14). Genes: accC (LPU83_1773, W6RFK3), accC (LPU83_pLPU83d_1519, W6RQ88)
  N(6)-biotinyl-L-lysyl-[protein] + hydrogencarbonate + ATP = N(6)-carboxybiotinyl-L-lysyl-[protein] + ADP + phosphate + H(+) [RHEA:13501]
Step 1 of 1: acetyl-CoA carboxytransferase (EC 2.1.3.15). Genes: accD (LPU83_0023, W6R413), accA (LPU83_3857, W6RF75)
  N(6)-carboxybiotinyl-L-lysyl-[protein] + acetyl-CoA = N(6)-biotinyl-L-lysyl-[protein] + malonyl-CoA [RHEA:54728]
